XMP biosynthesis via de novo pathway in Lederbergia lenta

Class: Purine metabolism. Proteins placed by automatic annotation (unreviewed entries).

Sub-pathway: XMP from IMP
Step 1 of 1: IMP dehydrogenase (EC 1.1.1.205). Genes: guaB (NCTC4824_00016, A0A2X4VJP9)
  IMP + NAD(+) + H2O = XMP + NADH + H(+) [RHEA:11708]
